Organism: Komagataeibacter sucrofermentans. Proteins placed by automatic annotation (unreviewed entries).

Sub-pathway: (S)-dihydroorotate from bicarbonate
Step 1 of 3: carbamoyl-phosphate synthase (glutamine-hydrolyzing) (EC 6.3.5.5); glutaminase (EC 3.5.1.2). Genes: carA (CFR77_02620, A0A318QTN2)
  hydrogencarbonate + L-glutamine + 2 ATP + H2O = carbamoyl phosphate + L-glutamate + 2 ADP + phosphate + 2 H(+) [RHEA:18633]
  L-glutamine + H2O = L-glutamate + NH4(+) [RHEA:15889]
Step 1 of 3: carbamoyl-phosphate synthase (glutamine-hydrolyzing) (EC 6.3.5.5); carbamoyl-phosphate synthase (ammonia) (EC 6.3.4.16). Genes: carB (CFR77_02615, A0A318QM47)
  hydrogencarbonate + L-glutamine + 2 ATP + H2O = carbamoyl phosphate + L-glutamate + 2 ADP + phosphate + 2 H(+) [RHEA:18633]
  hydrogencarbonate + NH4(+) + 2 ATP = carbamoyl phosphate + 2 ADP + phosphate + 2 H(+) [RHEA:18029]
Step 2 of 3: aspartate carbamoyltransferase (EC 2.1.3.2). Genes: pyrB (CFR77_07410, A0A318QMK0)
  carbamoyl phosphate + L-aspartate = N-carbamoyl-L-aspartate + phosphate + H(+) [RHEA:20013]

Sub-pathway: orotate from (S)-dihydroorotate (quinone route)
Step 1 of 1: dihydroorotate dehydrogenase (quinone) (EC 1.3.5.2). Genes: CFR77_02000 (A0A318QRW3)
  (S)-dihydroorotate + a quinone = orotate + a quinol [RHEA:30187]

Sub-pathway: UMP from orotate
Step 1 of 2: orotate phosphoribosyltransferase (EC 2.4.2.10). Genes: pyrE (CFR77_11625, A0A318QK25)
  orotidine 5'-phosphate + diphosphate = orotate + 5-phospho-alpha-D-ribose 1-diphosphate [RHEA:10380]
Step 2 of 2: orotidine-5'-phosphate decarboxylase (EC 4.1.1.23). Genes: pyrF (CFR77_11325, A0A318QZB0)
  orotidine 5'-phosphate + H(+) = UMP + CO2 [RHEA:11596]

Pathway: UMP biosynthesis via de novo pathway (pyrimidine metabolism) in Komagataeibacter sucrofermentans.
